# Styrene degradation - Leptospira tipperaryensis
KEGG pathway laj00643
Organism: Leptospira tipperaryensis (Prokaryotes > Bacteria > Spirochaetota > Leptospira)
The steps and any description are KEGG's general ones. This genome's genes are matched to them by orthology.
Class: Metabolism > Xenobiotics biodegradation and metabolism

Reactions
  Acrylamide => Acrylic acid. Acrylic acid + Ammonia <=> Acrylamide + H2O (R05551, EC 3.5.1.4). Catalysed by amidase: A0128_14215.
  2-Phenylacetamide => Phenylacetic acid. 2-Phenylacetamide + H2O <=> Phenylacetic acid + Ammonia (R02540, EC 3.5.1.4). Catalysed by amidase: A0128_14215.
